Pathway: Phenazine biosynthesis - Metabacillus dongyingensis
KEGG pathway mdg00405
Organism: Metabacillus dongyingensis (Prokaryotes > Bacteria > Bacilli > Metabacillus)
The steps and any description are KEGG's general ones. This genome's genes are matched to them by orthology.
Class: Metabolism > Biosynthesis of other secondary metabolites

## Reactions
* (5S,6S)-6-Amino-5-hydroxycyclohexa-1,3-diene-1-carboxylate <=> (1R,6S)-6-Amino-5-oxocyclohex-2-ene-1-carboxylate (R09707, EC 5.3.3.17). Catalysed by trans-2,3-dihydro-3-hydroxyanthranilate isomerase: K8L98_11675, K8L98_04685.
* Chorismate => Anthranilate. Chorismate + L-Glutamine <=> Anthranilate + Pyruvate + L-Glutamate (R00986, EC 4.1.3.27). Catalysed by anthranilate synthase component I: trpE (K8L98_16460).
